5-phospho-alpha-D-ribose 1-diphosphate biosynthesis in Haloferax denitrificans ATCC 35960

Class: Metabolic intermediate biosynthesis. Proteins placed by automatic annotation (unreviewed entries).

Sub-pathway: 5-phospho-alpha-D-ribose 1-diphosphate from D-ribose 5-phosphate (route I)
Step 1 of 1: ribose-phosphate diphosphokinase (EC 2.7.6.1). Genes: prs (C438_08897, M0JC40)
  D-ribose 5-phosphate + ATP = 5-phospho-alpha-D-ribose 1-diphosphate + AMP + H(+) [RHEA:15609]
